AGORA2 Lactobacillus apodemi DSM 16634 JCM 16172: genome-scale metabolic model of Lactobacillus apodemi DSM 16634 JCM 16172 (version 2.01)
AGORA2 reconstructs the metabolism of human-associated microbes: drafts from KBase/ModelSEED refined with the DEMETER pipeline (Heinken et al. 2023, PMID 36658342).

The model has 964 reactions, 896 metabolites and 509 genes. Metabolites by compartment: cytoplasm 770, extracellular 126.
Reactions are grouped by the subsystem they have in other AGORA2 strains.

Subsystems (reactions, genes):
- Exchange/demand reaction: 139, 112
- Transport, extracellular: 134, 89
- Glycerophospholipid metabolism: 107, 14
- Fatty acid synthesis: 102, 9
- Cell wall biosynthesis: 56, 24
- Nucleotide interconversion: 51, 28
- Glycolysis/gluconeogenesis: 28, 28
- Pyrimidine synthesis: 23, 14
- Peptide metabolism: 18, 2
- Starch and sucrose metabolism: 17, 6
- Aminosugar metabolism: 16, 16
- Pentose phosphate pathway: 16, 14
- Pyruvate metabolism: 13, 17
- Methionine and cysteine metabolism: 13, 11
- Ubiquinone and other terpenoid-quinone biosynthesis: 12, 0
- Lipopolysaccharide biosynthesis: 12, 2
- Purine synthesis: 11, 13
- Folate metabolism: 11, 8
- Terpenoid backbone biosynthesis: 11, 2
- Glycine, serine, alanine, and threonine metabolism: 10, 9
- Purine catabolism: 9, 9
- NAD metabolism: 9, 6
- Valine, leucine, and isoleucine metabolism: 8, 4
- Alanine and aspartate metabolism: 8, 9
- Vitamin B6 metabolism: 7, 5
- Arginine and proline metabolism: 7, 7
- CoA synthesis: 7, 5
- Respiration: 7, 10
- Fructose and mannose metabolism: 7, 6
- Citric acid cycle: 7, 3
- Galactose metabolism: 7, 8
- Vitamin B12 metabolism: 6, 0
- Squalene and cholesterol synthesis: 5, 5
- Propanoate metabolism: 4, 6
- Nucleotide salvage pathway: 4, 4
- Lysine metabolism: 4, 3
- Pyrimidine catabolism: 4, 3
- Cholesterol metabolism: 4, 3
- Vitamin B2 metabolism: 4, 5
- Plant polysaccharide degradation: 4, 2
- Urea cycle: 3, 2
- Glutathione metabolism: 3, 4
- Glutamate metabolism: 3, 3
- Glyoxylate and dicarboxylate metabolism: 3, 2
- Inositol phosphate metabolism: 3, 1
- Benzoate degradation: 2, 2
- Pentose and glucuronate interconversions: 2, 4
- Butanoate metabolism: 2, 2
- Fatty acid oxidation: 2, 4
- Biotin metabolism: 2, 4
- Nucleotide sugar metabolism: 2, 2
- Thiamine metabolism: 2, 3
- Aminobenzoate degradation: 1, 1
- Transport: 1, 0
- Ascorbate and aldarate metabolism: 1, 1
- Heme synthesis: 1, 1
- tRNA Charging: 1, 1
- Oxidative phosphorylation: 1, 1
- Lipoate metabolism: 1, 1
- ROS detoxification: 1, 2
- Others: 1, 1
- Sulfur metabolism: 1, 2
- Tyrosine metabolism: 1, 3
- Unassigned: 1, 1
- Reactions with no subsystem: 1, 0